Lipids in Ruegeria halocynthiae MOLA R1 13b
Subsystem of EMBL GEMs Ruegeria halocynthiae MOLA R1 13b, a genome-scale metabolic model of Ruegeria halocynthiae MOLA R1 13b. It holds 6 reactions and 3 genes.
The model file names no subsystems; reactions are grouped by the subsystem or pathway that their identifiers have in BiGG, VMH, KEGG or MetaCyc, so a group may be only a fragment of its pathway.

reaction | equation | compartment | EC | gene rule | PMID
Acetyl CoA C acyltransferase  decanoyl CoA | Acetyl-CoA + Decanoyl CoA <-> 3-Oxododecanoyl-CoA + CoA | cytosol | 2.3.1.16 | - | -
Acetyl CoA C acyltransferase  dodecanoyl CoA | Acetyl-CoA + Dodecanoyl CoA n C120CoA <-> 3-Oxotetradecanoyl-CoA + CoA | cytosol | - | - | -
Acyl CoA dehydrogenase  2 methylbutnoyl CoA | O2 + 2 2-Methylbutanoyl-CoA -> 2 H2O + 2 Trans-2-Methylbut-2-enoyl-CoA | cytosol | 1.3.99.2 | WP_037307060.1 | -
Acyl CoA dehydrogenase  decanoyl CoA | NAD+ + Decanoyl CoA <-> Trans-Dec-2-enoyl-CoA + H+ + NADH | cytosol | 1.1.1, 1.3.99.3 | WP_037307060.1 | -
Acyl CoA dehydrogenase  dodecanoyl CoA | NAD+ + Dodecanoyl CoA n C120CoA <-> H+ + NADH + Trans Dodec 2 enoyl CoA | cytosol | - | WP_037307060.1 | -
B-ketoacyl synthetase (n-C14:0) | Acetyl-CoA + 17 H+ + 6 Malonyl-CoA + 12 NADPH -> 6 CO2 + 7 CoA + 5 H2O + 12 NADP+ + Tetradecanoate (n-C14:0) | cytosol | 2.3.1.41 | WP_037306783.1 and WP_037316142.1 | -

Genes: WP_037307060.1, WP_037306783.1, WP_037316142.1